Organism: Manihot esculenta
Source: MapMan bin assignment (MapMan store resource 540)

Subgroup 1 (4):
LOC110607108, LOC110613869, LOC110615648, LOC110626980

Regulatory protein (CP12) (2):
LOC110614555, LOC110616054

MapMan bin: Photosynthesis > calvin cycle > glyceraldehyde 3-phosphate dehydrogenase (GAPDH) activity
Identifier: 1.2.3
Parent bin: Photosynthesis > calvin cycle
Child terms with annotated genes: Photosynthesis > calvin cycle > glyceraldehyde 3-phosphate dehydrogenase (GAPDH) activity > glyceraldehyde 3-phosphate dehydrogenase (GAPDH) (4); Photosynthesis > calvin cycle > glyceraldehyde 3-phosphate dehydrogenase (GAPDH) activity > regulatory protein (CP12) of GAPDH activity (2)
